Heparan sulfate biosynthesis in Delphinapterus leucas

Class: Glycan metabolism. Proteins placed by automatic annotation (unreviewed entries).

Member: [heparan sulfate]-glucosamine N-sulfotransferase (EC 2.8.2.8). Genes: NDST1 (A0A2Y9PKT6)
  alpha-D-glucosaminyl-[heparan sulfate](n) + 3'-phosphoadenylyl sulfate = N-sulfo-alpha-D-glucosaminyl-[heparan sulfate](n) + adenosine 3',5'-bisphosphate + 2 H(+) [RHEA:21980]
Member: protein xylosyltransferase (EC 2.4.2.26). Genes: XYLT1 (A0A2Y9LDY3), XYLT2 (A0A2Y9LXK4)
  L-seryl-[protein] + UDP-alpha-D-xylose = 3-O-(beta-D-xylosyl)-L-seryl-[protein] + UDP + H(+) [RHEA:50192]
Other members. Genes: NDST2 (A0A2Y9PTE6), LOC111186101 (A0A2Y9PYZ2), NDST3 (A0A2Y9Q394)
